Pathway: Methane metabolism - Desulfovectis peckii JCM 17209
KEGG pathway dpk00680
Organism: Desulfovectis peckii JCM 17209
The steps and any description are KEGG's general ones. This genome's genes are matched to them by orthology.
Only part of this genome's gene assignments is listed here.
Class: Metabolism > Energy metabolism

## Reactions
  Acetate <=> Acetyl-CoA. ATP + Acetate + CoA <=> AMP + Diphosphate + Acetyl-CoA (R00235, EC 6.2.1.1). Catalysed by acetyl-CoA synthetase: acs (JCM17209_01140).
